One subsystem of Gut microbiome atlas model msp_1401c, a genome-scale metabolic model of unclassified Olsenella (metagenomic species pangenome msp_1401c): 10 reactions.
The model file names no subsystems; reactions are grouped by the subsystem or pathway that their identifiers have in BiGG, VMH, KEGG or MetaCyc, so a group may be only a fragment of its pathway.

- beta-D-Glucose 1-phosphate <=> beta-D-Glucose 6-phosphate in the cytosol. beta-D-Glucose 1-phosphate 1,6-phosphomutase (EC 5.4.2.6), no gene assigned.
- H+ + Sucrose + Protein N-pros-phosphohistidine => 6-Phosphosucrose + Protein histidine in the cytosol. Protein-N(pai)-phosphohistidine:sugar N(pai)-phosphotransferase (EC 2.7.1.69), no gene assigned.
- Phosphate + H+ + Starch <=> Glucose-1-phosphate + Amylose in the cytosol. 1,4-alpha-D-Glucan:orthophosphate alpha-D-glucosyltransferase (EC 2.4.1.1), no gene assigned.
- ATP + Glucose-1-phosphate <=> PPi + ADPglucose in the cytosol. ATP:alpha-D-glucose-1-phosphate adenyltransferase (EC 2.7.7.27), no gene assigned.
- H2O + Cyclomaltodextrin => Maltodextrin in the cytosol. Cyclomaltodextrin dextrin-hydrolase (decyclizing) (EC 3.2.1.54), no gene assigned.
- Starch => 4 D-Glucose + Maltose in the cytosol. 1,4-alpha-D-Glucan maltohydrolase (EC 3.2.1.2), no gene assigned.
- Maltose + Amylotriose <=> D-Glucose + Maltotetraose in the cytosol. Amylomaltase (maltotriose) (EC 2.4.1.25), no gene assigned.
- Maltose + Maltotetraose <=> D-Glucose + Maltopentaose in the cytosol. Amylomaltase (maltotetraose) (EC 2.4.1.25), no gene assigned.
- Maltose + Maltopentaose <=> D-Glucose + Maltohexaose in the cytosol. Amylomaltase (maltopentaose) (EC 2.4.1.25), no gene assigned.
- H2O + Maltose => 2 D-Glucose in the cytosol. alpha-D-Glucoside glucohydrolase (EC 3.2.1.20), no gene assigned.

Subsystem: Starch and sucrose metabolism